Organism: Leptobrachium leishanense. Proteins placed by automatic annotation (unreviewed entries).

Member: thymidylate synthase (EC 2.1.1.45). Genes: ENSLLEG00000019921.1 (A0A8C5Q310)
  dUMP + (6R)-5,10-methylene-5,6,7,8-tetrahydrofolate = 7,8-dihydrofolate + dTMP [RHEA:12104]

Pathway: dTTP biosynthesis (pyrimidine metabolism) in Leptobrachium leishanense.
